L-leucine biosynthesis in Rheinheimera salexigens

Class: Amino-acid biosynthesis. Proteins placed by automatic annotation (unreviewed entries).

Sub-pathway: L-leucine from 3-methyl-2-oxobutanoate
Step 1 of 4: 2-isopropylmalate synthase (EC 2.3.3.13). Genes: leuA (BI198_02035, A0A1E7Q2R8)
  3-methyl-2-oxobutanoate + acetyl-CoA + H2O = (2S)-2-isopropylmalate + CoA + H(+) [RHEA:21524]
Step 2 of 4: 3-isopropylmalate dehydratase (EC 4.2.1.33). Genes: leuD (BI198_02050, A0A1E7Q2P6), leuC (BI198_02045, A0A1E7Q337), BI198_09125 (A0A1E7Q682), leuD (BI198_09120, A0A1E7Q6H2)
  (2R,3S)-3-isopropylmalate = (2S)-2-isopropylmalate [RHEA:32287]
Step 4 of 4: branched-chain-amino-acid transaminase (EC 2.6.1.42). Genes: BI198_15795 (A0A1E7Q9I4)
  L-valine + 2-oxoglutarate = 3-methyl-2-oxobutanoate + L-glutamate [RHEA:24813]
  L-leucine + 2-oxoglutarate = 4-methyl-2-oxopentanoate + L-glutamate [RHEA:18321]
  L-isoleucine + 2-oxoglutarate = (S)-3-methyl-2-oxopentanoate + L-glutamate [RHEA:24801]
